PHAs Metabolism in Alysiella crassa DSM 2578
Subsystem of EMBL GEMs Alysiella crassa DSM 2578, a genome-scale metabolic model of Alysiella crassa DSM 2578. It holds 10 reactions and 1 gene.
The model file names no subsystems; reactions are grouped by the subsystem or pathway that their identifiers have in BiGG, VMH, KEGG or MetaCyc, so a group may be only a fragment of its pathway.

1. 3 Hydroxyacyl ACPCoA Transacylase (3HAACOAT100)
   (R)-3-Hydroxydecanoyl-[acyl-carrier protein] + CoA ⇌ Acyl carrier protein + (R)-Hydroxydecanoyl-CoA  (cytosol)

2. 3 Hydroxyacyl ACPCoA Transacylase (3HAACOAT120)
   (R)-3-Hydroxydodecanoyl-[acyl-carrier protein] + CoA ⇌ Acyl carrier protein + (R)-3-Hydroxydodecanoyl-CoA  (cytosol)

3. 3 Hydroxyacyl ACPCoA Transacylase (3HAACOAT140)
   (R)-3-Hydroxytetradecanoyl-[acyl-carrier protein] + CoA ⇌ Acyl carrier protein + (R)-3-hydroxytetradecanoyl-coa  (cytosol)

4. 3 Hydroxyacyl ACPCoA Transacylase (3HAACOAT60)
   (R)-3-Hydroxyhexanoyl-[acyl-carrier protein] + CoA ⇌ Acyl carrier protein + (R)-Hydroxyhexanoyl-CoA  (cytosol)

5. 3 Hydroxyacyl ACPCoA Transacylase (3HAACOAT80)
   (R)-3-Hydroxyoctanoyl-[acyl-carrier protein] + CoA ⇌ Acyl carrier protein + (R)-Hydroxyoctanoyl-CoA  (cytosol)

6. 3R  3 Hydroxyacyl CoANADP oxidoreductase (RHACOAR80), EC 1.1.1.36
   3-Oxooctanoyl-CoA + H+ + NADPH ⇌ NADP+ + (R)-Hydroxyoctanoyl-CoA  (cytosol)
   Genes: WP_034293215.1

7. 3R  3 Hydroxyacyl CoANADP oxidoreductase (RHACOAR60), EC 1.1.1.36
   3-Oxohexanoyl-CoA + H+ + NADPH ⇌ NADP+ + (R)-Hydroxyhexanoyl-CoA  (cytosol)
   Genes: WP_034293215.1

8. 3R  3 Hydroxyacyl CoANADP oxidoreductase (RHACOAR140), EC 1.1.1.36
   3-Oxotetradecanoyl-CoA + H+ + NADPH ⇌ NADP+ + (R)-3-hydroxytetradecanoyl-coa  (cytosol)
   Genes: WP_034293215.1

9. R  Hydroxyacyl CoANADP oxidoreductase (RHACOAR120)
   3-Oxododecanoyl-CoA + H+ + NADPH ⇌ NADP+ + (R)-3-Hydroxydodecanoyl-CoA  (cytosol)
   Genes: WP_034293215.1

10. 3R  3 Hydroxyacyl CoANADP oxidoreductase (RHACOAR100), EC 1.1.1.36
   3-Oxodecanoyl-CoA + H+ + NADPH ⇌ NADP+ + (R)-Hydroxydecanoyl-CoA  (cytosol)
   Genes: WP_034293215.1